# Enzyme classification (part 2 of 2)

Organism: Chenopodium quinoa
Source: MapMan bin assignment (MapMan store resource 546)

Enzyme classification > EC_2 transferases, continued:
aur62023702-ra aur62003234-ra aur62043889-ra aur62001882-ra aur62022023-ra aur62012172-ra aur62013305-ra aur62039416-ra aur62021884-ra aur62028612-ra aur62034575-ra aur62000964-ra aur62004463-ra aur62034197-ra aur62013229-ra aur62034865-ra aur62022682-ra aur62038117-ra aur62005986-ra aur62039135-ra aur62019817-ra aur62025261-ra aur62000055-ra aur62028816-ra aur62019742-ra
aur62011545-ra aur62014691-ra aur62025830-ra aur62010350-ra aur62037794-ra aur62037346-ra aur62002833-ra aur62012505-ra aur62026654-ra aur62026085-ra aur62018502-ra aur62008435-ra aur62022641-ra aur62022038-ra aur62000061-ra aur62002436-ra aur62029164-ra aur62039988-ra aur62031699-ra aur62016687-ra aur62014109-ra aur62041470-ra aur62008160-ra aur62013227-ra aur62034875-ra
aur62026318-ra aur62004241-ra aur62011996-ra aur62033686-ra aur62043207-ra aur62031970-ra aur62041745-ra aur62039417-ra aur62010369-ra aur62013953-ra aur62034904-ra aur62026518-ra aur62015084-ra aur62030287-ra aur62041796-ra aur62032835-ra aur62013607-ra aur62042273-ra aur62043923-ra aur62006686-ra aur62035317-ra aur62018519-ra aur62032603-ra aur62026570-ra aur62044548-ra
aur62024532-ra aur62012852-ra aur62030340-ra aur62034874-ra aur62036361-ra aur62039427-ra aur62012878-ra aur62020897-ra aur62000360-ra aur62027784-ra aur62036170-ra aur62044050-ra aur62042025-ra aur62040284-ra aur62010314-ra aur62030880-ra aur62008255-ra aur62021377-ra aur62017220-ra aur62005000-ra aur62021178-ra aur62005694-ra aur62023275-ra aur62022256-ra aur62034901-ra
aur62005004-ra aur62013744-ra aur62018435-ra aur62034580-ra aur62014592-ra aur62008781-ra aur62031726-ra aur62010775-ra aur62038717-ra aur62016467-ra aur62015082-ra aur62025457-ra aur62044608-ra aur62023755-ra aur62006396-ra aur62007314-ra aur62027895-ra aur62029165-ra aur62014581-ra aur62023751-ra aur62031672-ra aur62002763-ra aur62005326-ra aur62014586-ra aur62019623-ra
aur62009918-ra aur62034905-ra aur62023754-ra aur62032590-ra aur62002546-ra aur62022464-ra aur62020807-ra aur62032555-ra aur62007875-ra aur62027052-ra aur62014966-ra aur62038024-ra aur62018298-ra aur62036607-ra aur62032362-ra aur62000597-ra aur62011636-ra aur62008849-ra aur62008008-ra aur62036846-ra aur62016962-ra aur62026747-ra aur62033457-ra aur62028638-ra aur62022809-ra
aur62033974-ra aur62033284-ra aur62030718-ra aur62009023-ra aur62041014-ra aur62043317-ra aur62001739-ra aur62002381-ra aur62009800-ra aur62006705-ra aur62006687-ra aur62002834-ra aur62004461-ra aur62004378-ra aur62041445-ra aur62038044-ra aur62018905-ra aur62020891-ra aur62003448-ra aur62021089-ra aur62005373-ra aur62038396-ra aur62037964-ra aur62014360-ra aur62004999-ra
aur62012524-ra aur62027238-ra aur62038783-ra aur62013868-ra aur62037732-ra aur62003150-ra aur62037454-ra aur62043490-ra aur62021373-ra aur62004686-ra aur62024811-ra aur62016739-ra aur62014192-ra aur62026579-ra aur62006694-ra aur62031708-ra aur62034633-ra aur62016366-ra aur62012984-ra aur62007240-ra aur62033290-ra aur62001162-ra aur62039975-ra aur62026514-ra aur62032581-ra
aur62002132-ra aur62039410-ra aur62015211-ra aur62002719-ra aur62027741-ra aur62036613-ra aur62016902-ra aur62021094-ra aur62041852-ra aur62037690-ra aur62031119-ra aur62003120-ra aur62008239-ra aur62023176-ra aur62020417-ra aur62003278-ra aur62014221-ra aur62019233-ra aur62014676-ra aur62023740-ra aur62040225-ra aur62039426-ra aur62019238-ra aur62005841-ra aur62003236-ra
aur62014513-ra aur62012528-ra aur62025823-ra aur62017766-ra aur62008780-ra aur62009027-ra aur62017674-ra aur62028637-ra aur62005594-ra aur62032619-ra aur62013528-ra aur62007464-ra aur62021409-ra aur62022915-ra aur62021880-ra aur62015358-ra aur62023804-ra aur62021372-ra aur62014680-ra aur62012599-ra aur62031102-ra aur62026406-ra aur62004464-ra aur62016704-ra aur62009082-ra
aur62007531-ra aur62013809-ra aur62026320-ra aur62020058-ra aur62020884-ra aur62011457-ra aur62012652-ra aur62000591-ra aur62034862-ra aur62033288-ra aur62029019-ra aur62029740-ra aur62009996-ra aur62005742-ra aur62014690-ra aur62039983-ra aur62043924-ra aur62031234-ra aur62018687-ra aur62004620-ra aur62006695-ra aur62023692-ra aur62012804-ra aur62006696-ra aur62013239-ra
aur62032591-ra aur62042826-ra aur62016472-ra aur62010896-ra aur62018907-ra aur62008016-ra aur62033294-ra aur62000965-ra aur62017217-ra aur62017226-ra aur62004567-ra aur62019599-ra aur62014517-ra aur62035734-ra aur62004815-ra aur62027233-ra aur62032602-ra aur62007475-ra aur62037279-ra aur62035541-ra aur62003813-ra aur62044339-ra aur62042395-ra aur62042268-ra aur62021849-ra
aur62038392-ra aur62006110-ra aur62008902-ra aur62018862-ra aur62042392-ra aur62011075-ra aur62002433-ra aur62029995-ra aur62037294-ra aur62014599-ra aur62027036-ra aur62000054-ra aur62036237-ra aur62032578-ra aur62002464-ra aur62032409-ra aur62012178-ra aur62031700-ra aur62006944-ra aur62003320-ra aur62027654-ra aur62006945-ra aur62005366-ra aur62021279-ra aur62015218-ra
aur62018548-ra aur62002092-ra aur62026650-ra aur62009129-ra aur62027785-ra aur62010582-ra aur62030176-ra aur62014173-ra aur62036355-ra aur62027239-ra aur62006378-ra aur62034060-ra aur62019529-ra aur62027588-ra aur62034581-ra aur62044323-ra aur62028085-ra aur62016977-ra aur62039501-ra aur62012171-ra aur62041801-ra aur62020419-ra aur62005556-ra aur62015804-ra aur62031497-ra
aur62038599-ra aur62030272-ra aur62018828-ra aur62022002-ra aur62023701-ra aur62025145-ra aur62029170-ra aur62004569-ra aur62033407-ra aur62014681-ra aur62012625-ra aur62010247-ra aur62028846-ra aur62028864-ra aur62003671-ra aur62012776-ra aur62006682-ra aur62006848-ra aur62003502-ra aur62021179-ra aur62000093-ra aur62019709-ra aur62024423-ra aur62031717-ra aur62041172-ra
aur62032576-ra aur62016146-ra aur62022849-ra aur62042029-ra aur62024860-ra aur62028875-ra aur62039457-ra aur62023485-ra aur62032588-ra aur62013498-ra aur62003981-ra aur62015345-ra aur62016365-ra aur62022808-ra aur62021093-ra aur62038898-ra aur62015376-ra aur62013533-ra aur62012218-ra aur62019230-ra aur62003239-ra aur62020917-ra aur62029173-ra aur62037501-ra aur62034859-ra
aur62024862-ra aur62002572-ra aur62023779-ra aur62037900-ra aur62000060-ra aur62012874-ra aur62040827-ra aur62018521-ra aur62005224-ra aur62027842-ra aur62040194-ra aur62026499-ra aur62018259-ra aur62029916-ra aur62039600-ra aur62006395-ra aur62018684-ra aur62033971-ra aur62033017-ra aur62037641-ra aur62026211-ra aur62044499-ra aur62029171-ra aur62023745-ra aur62005401-ra
aur62026513-ra aur62003086-ra aur62020912-ra aur62003943-ra aur62040153-ra aur62027236-ra aur62010301-ra aur62018999-ra aur62013872-ra aur62005555-ra aur62002571-ra aur62039033-ra aur62020877-ra aur62035455-ra aur62015798-ra aur62012396-ra aur62020889-ra aur62019240-ra aur62033729-ra aur62012849-ra aur62027783-ra aur62006964-ra aur62005234-ra aur62032134-ra aur62021633-ra
aur62034950-ra aur62016850-ra aur62034013-ra aur62034906-ra aur62029655-ra aur62036513-ra aur62010583-ra aur62041447-ra aur62018381-ra aur62011547-ra aur62040749-ra aur62024177-ra aur62011995-ra aur62002818-ra aur62000344-ra aur62004931-ra aur62027740-ra aur62031958-ra aur62004205-ra aur62013643-ra aur62029412-ra aur62003240-ra aur62008591-ra aur62031734-ra aur62042304-ra
aur62011635-ra aur62015209-ra aur62007857-ra aur62020933-ra aur62014914-ra aur62006693-ra aur62008060-ra aur62023109-ra aur62024166-ra aur62034469-ra aur62014608-ra aur62026556-ra aur62027232-ra aur62043078-ra aur62033172-ra aur62020731-ra aur62024422-ra aur62032600-ra aur62014373-ra aur62021092-ra aur62018938-ra aur62002831-ra aur62010917-ra aur62042403-ra aur62037469-ra
aur62001891-ra aur62036533-ra aur62042394-ra aur62000272-ra aur62022584-ra aur62003011-ra aur62012504-ra aur62031385-ra aur62023486-ra aur62019101-ra aur62014511-ra aur62023770-ra aur62012624-ra aur62013146-ra aur62020418-ra aur62023810-ra aur62029911-ra aur62033283-ra aur62027435-ra aur62011546-ra aur62020918-ra aur62024861-ra aur62029738-ra aur62014612-ra aur62003149-ra
aur62006947-ra aur62011644-ra aur62044318-ra aur62001091-ra aur62034432-ra aur62014587-ra aur62002615-ra aur62026016-ra aur62031656-ra aur62037079-ra aur62003935-ra aur62010818-ra aur62010248-ra aur62008462-ra aur62000247-ra aur62027102-ra aur62002440-ra aur62026641-ra aur62024859-ra aur62037689-ra aur62029987-ra aur62002101-ra aur62005059-ra aur62003012-ra aur62025262-ra
aur62044310-ra aur62012368-ra aur62003676-ra aur62000343-ra aur62028084-ra aur62039142-ra aur62009430-ra aur62030183-ra aur62007816-ra aur62013524-ra aur62040663-ra aur62014897-ra aur62029969-ra aur62022034-ra aur62018942-ra aur62010150-ra aur62000059-ra aur62036254-ra aur62001092-ra aur62007856-ra aur62005400-ra aur62040316-ra aur62000058-ra aur62001803-ra aur62022039-ra
aur62019227-ra aur62030895-ra aur62039599-ra aur62032580-ra aur62040963-ra aur62034675-ra aur62001407-ra aur62003235-ra aur62012775-ra aur62022033-ra aur62034797-ra aur62043936-ra aur62012169-ra aur62019232-ra aur62028210-ra aur62015166-ra aur62033592-ra aur62014060-ra aur62034253-ra aur62016696-ra aur62038205-ra aur62021451-ra aur62022254-ra aur62003237-ra aur62010153-ra
aur62022242-ra aur62024009-ra aur62000361-ra aur62016598-ra aur62041311-ra aur62030339-ra aur62005853-ra aur62006716-ra aur62030271-ra aur62031037-ra aur62001452-ra aur62002435-ra aur62038230-ra aur62006966-ra aur62006946-ra aur62030354-ra aur62029601-ra aur62029609-ra aur62033763-ra aur62018525-ra aur62006127-ra aur62040364-ra aur62040816-ra aur62004635-ra aur62016692-ra
aur62005682-ra aur62027742-ra aur62007602-ra aur62028072-ra aur62043202-ra aur62027192-ra aur62031263-ra aur62026645-ra aur62038258-ra aur62012596-ra aur62001990-ra aur62017498-ra aur62026425-ra aur62030598-ra aur62019237-ra aur62000062-ra aur62012216-ra aur62029465-ra aur62007321-ra aur62018522-ra aur62014593-ra aur62009226-ra aur62007812-ra aur62039576-ra aur62022779-ra
aur62025164-ra aur62014962-ra aur62032579-ra aur62036840-ra aur62032407-ra aur62028636-ra aur62044587-ra aur62005689-ra aur62000068-ra

Enzyme classification > EC_3 hydrolases (383):
aur62028338-ra, aur62026389-ra, aur62035372-ra, aur62013863-ra, aur62010194-ra, aur62028658-ra, aur62041306-ra, aur62021100-ra, aur62008701-ra, aur62020703-ra, aur62028295-ra, aur62029647-ra, aur62028763-ra, aur62006667-ra, aur62028716-ra, aur62028054-ra, aur62002898-ra, aur62031421-ra, aur62002069-ra, aur62034224-ra, aur62027691-ra, aur62015193-ra, aur62002158-ra, aur62035296-ra, aur62016882-ra,
aur62014289-ra, aur62000157-ra, aur62024072-ra, aur62010187-ra, aur62002462-ra, aur62010201-ra, aur62012199-ra, aur62020095-ra, aur62043338-ra, aur62021799-ra, aur62015927-ra, aur62017420-ra, aur62032671-ra, aur62033131-ra, aur62010875-ra, aur62034565-ra, aur62002479-ra, aur62019827-ra, aur62033133-ra, aur62000299-ra, aur62033979-ra, aur62000264-ra, aur62039856-ra, aur62014433-ra, aur62033476-ra,
aur62025370-ra, aur62023726-ra, aur62027353-ra, aur62043172-ra, aur62010049-ra, aur62027936-ra, aur62010128-ra, aur62000827-ra, aur62036873-ra, aur62033332-ra, aur62003839-ra, aur62000531-ra, aur62030002-ra, aur62008641-ra, aur62030108-ra, aur62001889-ra, aur62021406-ra, aur62013841-ra, aur62028715-ra, aur62033299-ra, aur62033303-ra, aur62003994-ra, aur62035378-ra, aur62030186-ra, aur62008323-ra,
aur62039859-ra, aur62044056-ra, aur62010057-ra, aur62002740-ra, aur62028233-ra, aur62015314-ra, aur62039854-ra, aur62009685-ra, aur62038054-ra, aur62031280-ra, aur62039625-ra, aur62034146-ra, aur62000446-ra, aur62008642-ra, aur62002454-ra, aur62011039-ra, aur62002478-ra, aur62028299-ra, aur62016342-ra, aur62020670-ra, aur62035076-ra, aur62013188-ra, aur62006646-ra, aur62022933-ra, aur62001199-ra,
aur62025909-ra, aur62003117-ra, aur62007422-ra, aur62018471-ra, aur62001159-ra, aur62000158-ra, aur62039858-ra, aur62013195-ra, aur62036281-ra, aur62028021-ra, aur62027965-ra, aur62010896-ra, aur62018965-ra, aur62030107-ra, aur62010031-ra, aur62012084-ra, aur62044259-ra, aur62029347-ra, aur62012371-ra, aur62004018-ra, aur62025325-ra, aur62007525-ra, aur62033130-ra, aur62023611-ra, aur62006882-ra,
aur62009837-ra, aur62013703-ra, aur62005404-ra, aur62008079-ra, aur62020748-ra, aur62002757-ra, aur62027808-ra, aur62012876-ra, aur62023715-ra, aur62035297-ra, aur62005147-ra, aur62012372-ra, aur62038053-ra, aur62014064-ra, aur62030194-ra, aur62003567-ra, aur62006794-ra, aur62015494-ra, aur62014062-ra, aur62011031-ra, aur62037829-ra, aur62002455-ra, aur62027100-ra, aur62018053-ra, aur62027496-ra,
aur62033826-ra, aur62014455-ra, aur62033125-ra, aur62019244-ra, aur62003352-ra, aur62030487-ra, aur62029645-ra, aur62014087-ra, aur62004317-ra, aur62018472-ra, aur62013610-ra, aur62024577-ra, aur62023734-ra, aur62039730-ra, aur62043601-ra, aur62010502-ra, aur62026404-ra, aur62001784-ra, aur62029202-ra, aur62025911-ra, aur62016555-ra, aur62011239-ra, aur62001596-ra, aur62013193-ra, aur62036187-ra,
aur62002233-ra, aur62021381-ra, aur62000155-ra, aur62027310-ra, aur62035756-ra, aur62032975-ra, aur62015168-ra, aur62027807-ra, aur62018370-ra, aur62000322-ra, aur62016369-ra, aur62015867-ra, aur62007933-ra, aur62014939-ra, aur62022832-ra, aur62029484-ra, aur62004238-ra, aur62030593-ra, aur62027021-ra, aur62011152-ra, aur62018964-ra, aur62025293-ra, aur62027503-ra, aur62024037-ra, aur62020690-ra,
aur62018518-ra, aur62017620-ra, aur62033980-ra, aur62020191-ra, aur62007526-ra, aur62021121-ra, aur62012294-ra, aur62037830-ra, aur62027504-ra, aur62033399-ra, aur62008702-ra, aur62021388-ra, aur62028051-ra, aur62005389-ra, aur62007946-ra, aur62016517-ra, aur62015445-ra, aur62017882-ra, aur62043171-ra, aur62011550-ra, aur62018966-ra, aur62000070-ra, aur62019243-ra, aur62015926-ra, aur62021097-ra,
aur62035305-ra, aur62004017-ra, aur62018963-ra, aur62016143-ra, aur62028044-ra, aur62021382-ra, aur62020953-ra, aur62014178-ra, aur62028182-ra, aur62000065-ra, aur62024100-ra, aur62002580-ra, aur62039860-ra, aur62014059-ra, aur62023732-ra, aur62009820-ra, aur62033122-ra, aur62001589-ra, aur62008305-ra, aur62018962-ra, aur62031187-ra, aur62039857-ra, aur62033301-ra, aur62009422-ra, aur62003291-ra,
aur62008182-ra, aur62009270-ra, aur62007527-ra, aur62029270-ra, aur62022329-ra, aur62010828-ra, aur62035346-ra, aur62005402-ra, aur62013049-ra, aur62038180-ra, aur62011744-ra, aur62022129-ra, aur62021773-ra, aur62023644-ra, aur62008134-ra, aur62033404-ra, aur62006605-ra, aur62011524-ra, aur62025979-ra, aur62037014-ra, aur62002474-ra, aur62002112-ra, aur62036872-ra, aur62026205-ra, aur62021287-ra,
aur62019741-ra, aur62033413-ra, aur62041464-ra, aur62009572-ra, aur62030291-ra, aur62014051-ra, aur62004142-ra, aur62000159-ra, aur62030862-ra, aur62027170-ra, aur62016162-ra, aur62002459-ra, aur62020908-ra, aur62017705-ra, aur62040682-ra, aur62013335-ra, aur62013192-ra, aur62023440-ra, aur62010193-ra, aur62002742-ra, aur62018109-ra, aur62025530-ra, aur62033126-ra, aur62031499-ra, aur62032663-ra,
aur62010205-ra, aur62008639-ra, aur62039380-ra, aur62023733-ra, aur62025647-ra, aur62019330-ra, aur62020684-ra, aur62020842-ra, aur62038147-ra, aur62042500-ra, aur62038178-ra, aur62031218-ra, aur62005885-ra, aur62004695-ra, aur62010732-ra, aur62010870-ra, aur62023727-ra, aur62011109-ra, aur62010917-ra, aur62008700-ra, aur62040817-ra, aur62001687-ra, aur62005397-ra, aur62028035-ra, aur62034550-ra,
aur62000149-ra, aur62043470-ra, aur62026096-ra, aur62010339-ra, aur62039855-ra, aur62018511-ra, aur62036766-ra, aur62038672-ra, aur62002456-ra, aur62020952-ra, aur62024510-ra, aur62025531-ra, aur62032670-ra, aur62020357-ra, aur62033302-ra, aur62037599-ra, aur62008133-ra, aur62036874-ra, aur62004016-ra, aur62023729-ra, aur62021380-ra, aur62010192-ra, aur62010200-ra, aur62000257-ra, aur62000069-ra,
aur62013705-ra, aur62021383-ra, aur62036765-ra, aur62016481-ra, aur62040349-ra, aur62000790-ra, aur62004724-ra, aur62016078-ra, aur62000156-ra, aur62043986-ra, aur62003125-ra, aur62038052-ra, aur62017421-ra, aur62031441-ra, aur62043331-ra, aur62033378-ra, aur62038132-ra, aur62022784-ra, aur62025193-ra, aur62031439-ra, aur62021123-ra, aur62016353-ra, aur62007932-ra, aur62013840-ra, aur62040252-ra,
aur62033327-ra, aur62020901-ra, aur62011027-ra, aur62042437-ra, aur62024376-ra, aur62019239-ra, aur62029646-ra, aur62041147-ra

Enzyme classification > EC_4 lyases (49):
aur62001072-ra, aur62001575-ra, aur62001790-ra, aur62002335-ra, aur62007139-ra, aur62008881-ra, aur62009578-ra, aur62010230-ra, aur62010540-ra, aur62012662-ra, aur62014628-ra, aur62014632-ra, aur62014634-ra, aur62016097-ra, aur62016947-ra, aur62017355-ra, aur62018874-ra, aur62019751-ra, aur62020072-ra, aur62020208-ra, aur62021992-ra, aur62023853-ra, aur62025155-ra, aur62025260-ra, aur62026164-ra,
aur62026165-ra, aur62027571-ra, aur62028265-ra, aur62029248-ra, aur62030340-ra, aur62030346-ra, aur62031827-ra, aur62032160-ra, aur62033587-ra, aur62034001-ra, aur62034002-ra, aur62034215-ra, aur62035045-ra, aur62035788-ra, aur62036548-ra, aur62037630-ra, aur62037882-ra, aur62040833-ra, aur62040834-ra, aur62041098-ra, aur62041099-ra, aur62041157-ra, aur62041160-ra, aur62044384-ra

Enzyme classification > EC_5 isomerases (30):
- aur62028810-ra
- aur62026802-ra
- aur62039990-ra
- aur62005750-ra
- aur62010098-ra
- aur62041826-ra
- aur62013473-ra
- aur62040863-ra
- aur62013094-ra
- aur62043293-ra
- aur62024625-ra
- aur62026800-ra
- aur62013470-ra
- aur62028254-ra
- aur62006462-ra
- aur62032629-ra
- aur62042874-ra
- aur62011254-ra
- aur62040296-ra
- aur62041451-ra
- aur62013471-ra
- aur62026186-ra
- aur62016062-ra
- aur62011781-ra
- aur62013474-ra
- aur62026801-ra
- aur62013472-ra
- aur62026799-ra
- aur62029818-ra
- aur62027709-ra

Enzyme classification > EC_6 ligases (17):
- aur62000822-ra
- aur62007517-ra
- aur62007553-ra
- aur62009179-ra
- aur62010837-ra
- aur62011387-ra
- aur62011760-ra
- aur62016673-ra
- aur62019835-ra
- aur62023473-ra
- aur62024401-ra
- aur62024606-ra
- aur62026899-ra
- aur62032307-ra
- aur62033019-ra
- aur62035918-ra
- aur62040382-ra

Identifier: 50
Child terms with annotated genes: Enzyme classification > EC_1 oxidoreductases (798); Enzyme classification > EC_2 transferases (1034); Enzyme classification > EC_3 hydrolases (383); Enzyme classification > EC_4 lyases (49); Enzyme classification > EC_5 isomerases (30); Enzyme classification > EC_6 ligases (17)
